TCA cycle in Pukyongia salina RR4-38

Genome GCF_002966125.1 (Bacteroidota); 10 of 16 orthologous groups present.

- GltA, Citrate synthase (COG0372; EC 2.3.3.16): C5O00_RS02245 (WP_105214568.1, 428 aa)
  oxaloacetate + acetyl-CoA + H2O = citrate + CoA + H(+)
- AcnA, Aconitase A (COG1048; EC 4.2.1.3): C5O00_RS10030 (WP_105216731.1, 755 aa)
  citrate = D-threo-isocitrate
- IcdM, Isocitrate dehydrogenase (COG2838; EC 1.1.1.42): C5O00_RS10265 (WP_105216768.1, 742 aa)
  D-threo-isocitrate + NADP(+) = 2-oxoglutarate + CO2 + NADPH
- SucA, 2-oxoglutarate dehydrogenase complex, dehydrogenase (E1) component (COG0567; EC 1.2.4.2): C5O00_RS03900 (WP_105215122.1, 917 aa)
  N(6)-[(R)-lipoyl]-L-lysyl-[protein] + 2-oxoglutarate + H(+) = N(6)-[(R)-S(8)-succinyldihydrolipoyl]-L-lysyl-[protein] + CO2
- SucD, Succinyl-CoA synthetase, alpha subunit (COG0074; EC 6.2.1.5): C5O00_RS13075 (WP_105217274.1, 290 aa)
  succinate + ATP + CoA = succinyl-CoA + ADP + phosphate
- SucC, Succinyl-CoA synthetase, beta subunit (COG0045; EC 6.2.1.5): C5O00_RS01005 (WP_105214129.1, 396 aa)
  succinate + ATP + CoA = succinyl-CoA + ADP + phosphate
- SdhA, Succinate dehydrogenase, flavoprotein subunit (COG1053; EC 1.3.5.1): C5O00_RS06225 (WP_105215891.1, 667 aa)
  a quinone + succinate = fumarate + a quinol
- SdhB/FrdB, Succinate dehydrogenase, Fe-S protein subunit (COG0479; EC 1.3.5.1): C5O00_RS06230 (WP_105215893.1, 248 aa)
  a quinone + succinate = fumarate + a quinol
- FumC, Fumarase hydratase, class II (COG0114; EC 4.2.1.2): C5O00_RS13585 (WP_105217371.1, 463 aa)
  (S)-malate = fumarate + H2O
- Mdh, Malate dehydrogenase (COG0039; EC 1.1.1.37): C5O00_RS01960 (WP_105214438.1, 308 aa)
  (S)-malate + NAD(+) = oxaloacetate + NADH + H(+)
Not found in this genome: AcnB (COG1049), Icd (COG0538), LeuB (COG0473), TtdA (COG1951), FumA (COG1838), AllD (COG2055)
